Heme O biosynthesis in Tabrizicola piscis

Class: Porphyrin-containing compound metabolism. Proteins placed by automatic annotation (unreviewed entries).

Sub-pathway: heme O from protoheme
Step 1 of 1: heme o synthase (EC 2.5.1.141). Genes: ctaB (EI545_03840, A0A3S8U3A2)
  heme b + (2E,6E)-farnesyl diphosphate + H2O = Fe(II)-heme o + diphosphate [RHEA:28070]
